sulfate reduction I (assimilatory)

Organism: Sorghum bicolor
Source: SorghumCyc 1.0.1 (computationally predicted pathway/genome database)

Identifier: SO4ASSIM-PWY
Pathway class: Sulfate reduction
Part of: superpathway of sulfur amino acid biosynthesis (Saccharomyces cerevisiae)
Linked pathways: hydrogen sulfide -> homocysteine biosynthesis -> cysteine biosynthesis I
Expected taxonomic range: Fungi; Bacteria
Evidence: computational

Reactions in order:
1. sulfate + ATP => adenosine 5'-phosphosulfate + diphosphate (EC 2.7.7.4; SULFATE-ADENYLYLTRANS-RXN)
   enzyme: bifunctional 3-phosphoadenosine 5-phosphosulfate synthetase, putative, expressed, encoded by Sb01g043710.1 (SB01G043710.1), Sb02g037100.1 (SB02G037100.1), Sb01g008450.1 (SB01G008450.1), Sb06g000880.1 (SB06G000880.1), Sb05g025240.1 (SB05G025240.1)
2. adenosine 5'-phosphosulfate + ATP => phosphoadenosine-5'-phosphosulfate + ADP (EC 2.7.1.25; ADENYLYLSULFKIN-RXN)
   no enzyme is linked to this step in the database
3. phosphoadenosine-5'-phosphosulfate + a reduced thioredoxin => sulfite + adenosine-3',5'-bisphosphate + a thioredoxin disulfide (EC 1.8.4.8; 1.8.4.8-RXN)
   enzyme: phosphoadenylyl-sulfate reductase (thioredoxin), encoded by Sb03g009960.1 (SB03G009960.1), Sb02g034370.1 (SB02G034370.1)
4. sulfite + 3 NADPH => 3 H2O + 3 NADP+ + hydrogen sulfide (EC 1.8.1.2; SULFITE-REDUCT-RXN)
   no enzyme is linked to this step in the database

Genes (7): Sb01g043710.1, Sb02g037100.1, Sb01g008450.1, Sb06g000880.1, Sb05g025240.1, Sb03g009960.1, Sb02g034370.1
